N-acetylneuraminate degradation in Gottschalkia purinilytica

Class: Amino-sugar metabolism. Proteins placed by automatic annotation (unreviewed entries).

Sub-pathway: D-fructose 6-phosphate from N-acetylneuraminate
Step 5 of 5: glucosamine-6-phosphate deaminase (EC 3.5.99.6). Genes: nagB (CLPU_9c00530, A0A0L0W9N4)
  alpha-D-glucosamine 6-phosphate + H2O = beta-D-fructose 6-phosphate + NH4(+) [RHEA:12172]
